MapMan bin: Solute transport > carrier-mediated transport > CPA superfamily > CPA-1 family > proton:cation antiporter (NHX)
Species: Oryza sativa Japonica Group
Database: MapMan bin assignment (MapMan store resource 541)
Identifier: 24.2.8.1.1
Parent bin: Solute transport > carrier-mediated transport > CPA superfamily > CPA-1 family

Genes assigned to this bin (6):
- LOC9270505 (sodium/hydrogen exchanger 4)
- LOC4346626 (sodium/hydrogen exchanger 6)
- LOC4337811 (sodium/hydrogen exchanger 1-like)
- LOC4344217 (sodium/hydrogen exchanger 1-like)
- LOC4351027 (sodium/hydrogen exchanger 1-like)
- LOC9270263 (sodium/hydrogen exchanger 6)
